Phosphatidylethanolamine biosynthesis in Kingella negevensis

Class: Phospholipid metabolism. Proteins placed by automatic annotation (unreviewed entries).

Sub-pathway: phosphatidylethanolamine from CDP-diacylglycerol
Step 2 of 2: phosphatidylserine decarboxylase (EC 4.1.1.65). Genes: psd (KEBURONENSIS_00149, A0A238HFH4)
  a 1,2-diacyl-sn-glycero-3-phospho-L-serine + H(+) = a 1,2-diacyl-sn-glycero-3-phosphoethanolamine + CO2 [RHEA:20828]
